Cellular respiration > oxidative phosphorylation > alternative NAD(P)H dehydrogenase activities > type-II NAD(P)H dehydrogenase activities
Triticum turgidum, MapMan bin assignment (PLAZA 5.0)

Identifier: 2.4.2.1
Parent bin: Cellular respiration > oxidative phosphorylation > alternative NAD(P)H dehydrogenase activities
Child terms with annotated genes: Cellular respiration > oxidative phosphorylation > alternative NAD(P)H dehydrogenase activities > type-II NAD(P)H dehydrogenase activities > NAD(P)H dehydrogenase (NDA) (4); Cellular respiration > oxidative phosphorylation > alternative NAD(P)H dehydrogenase activities > type-II NAD(P)H dehydrogenase activities > NAD(P)H dehydrogenase (NDB) (6); Cellular respiration > oxidative phosphorylation > alternative NAD(P)H dehydrogenase activities > type-II NAD(P)H dehydrogenase activities > NAD(P)H dehydrogenase (NDC) (2)

Cellular respiration > oxidative phosphorylation > alternative NAD(P)H dehydrogenase activities > type-II NAD(P)H dehydrogenase activities > NAD(P)H dehydrogenase (NDA) (4):
TRITD3Bv1G197470, TRITD3Av1G214140, TRITD2Bv1G083610, TRITD2Av1G074690

Cellular respiration > oxidative phosphorylation > alternative NAD(P)H dehydrogenase activities > type-II NAD(P)H dehydrogenase activities > NAD(P)H dehydrogenase (NDB) (6):
TRITD3Av1G201480, TRITD3Bv1G178860, TRITD7Av1G158780, TRITD7Av1G239730, TRITD7Bv1G117550, TRITD7Bv1G189220

Cellular respiration > oxidative phosphorylation > alternative NAD(P)H dehydrogenase activities > type-II NAD(P)H dehydrogenase activities > NAD(P)H dehydrogenase (NDC) (2):
TRITD7Av1G055170, TRITD7Bv1G030890
